Lipid metabolism > lipid droplet-associated activities > associated factor (OBAP)
Populus trichocarpa, MapMan bin assignment (PLAZA 5.0)

Identifier: 5.9.7
Parent bin: Lipid metabolism > lipid droplet-associated activities

Genes assigned to this bin (1):
- Potri.014G148050
